Pentose phosphate pathway in Corynebacterium flavescens OJ8
Subsystem of EMBL GEMs Corynebacterium flavescens OJ8, a genome-scale metabolic model of Corynebacterium flavescens OJ8. It holds 9 reactions and 8 genes.
The model file names no subsystems; reactions are grouped by the subsystem or pathway that their identifiers have in BiGG, VMH, KEGG or MetaCyc, so a group may be only a fragment of its pathway.

1. Sedoheptulose 1,7-bisphosphate D-glyceraldehyde-3-phosphate-lyase (FBA3), EC 4.1.2.13
   Sedoheptulose 1,7-bisphosphate <=> Dihydroxyacetone phosphate + D-Erythrose 4-phosphate  (cytosol)
   Genes: CFLV_RS05520

2. Transaldolase (TALA), EC 2.2.1.2
   Glyceraldehyde 3-phosphate + Sedoheptulose 7-phosphate <=> D-Erythrose 4-phosphate + D-Fructose 6-phosphate  (cytosol)
   Genes: tal

3. Transketolase (TKT2), EC 2.2.1.1
   D-Erythrose 4-phosphate + D-Xylulose 5-phosphate <=> D-Fructose 6-phosphate + Glyceraldehyde 3-phosphate  (cytosol)
   Genes: WP_075729849.1

4. Transketolase (TKT1), EC 2.2.1.1
   Alpha-D-Ribose 5-phosphate + D-Xylulose 5-phosphate <=> Glyceraldehyde 3-phosphate + Sedoheptulose 7-phosphate  (cytosol)
   Genes: WP_075729849.1

5. Glucose 6-phosphate dehydrogenase (G6PDH2r), EC 1.1.1.49
   D-Glucose 6-phosphate + NADP+ <=> 6-phospho-D-glucono-1,5-lactone + H+ + NADPH  (cytosol)
   Genes: zwf

6. 6-phosphogluconolactonase (PGL), EC 3.1.1.31
   6-phospho-D-glucono-1,5-lactone + H2O => 6-Phospho-D-gluconate + H+  (cytosol)
   Genes: pgl

7. Phosphogluconate dehydrogenase (GND), EC 1.1.1.44
   6-Phospho-D-gluconate + NADP+ => CO2 + NADPH + D-Ribulose 5-phosphate  (cytosol)
   Genes: gnd

8. Ribulose 5-phosphate 3-epimerase (RPE), EC 5.1.3.1
   D-Ribulose 5-phosphate <=> D-Xylulose 5-phosphate  (cytosol)
   Genes: rpe

9. Ribose-5-phosphate isomerase (RPI), EC 5.3.1.6
   Alpha-D-Ribose 5-phosphate <=> D-Ribulose 5-phosphate  (cytosol)
   Genes: CFLV_RS09690